Organism: Oxynema aestuarii AP17, genome GCF_012295525.1 (Cyanobacteriota); 2 of 37 orthologous groups of one pathway present.

- MltE, Lytic murein transglycosylase or regulatory protein (may contain LysM/invasin domain), includes type III secretion system proteins IagB/IpgF/YsaH (COG0741): HCG48_RS10490 (WP_168569117.1, 715 aa)
- YopM, Type III secretion system effector YopM, contains leucine-rich repeats (COG4886): HCG48_RS11075 (WP_168569220.1, 516 aa)
Not found in this genome: FlgN (COG3418), LcrH (COG6021), LcrQ (COG6030), SctA (COG6009), SctB (COG6010), SctD (COG6011), SctE (COG5613), SctF (COG6012), SctG (COG3126), SctI (COG6013), SctJ (COG4669), SctK (COG6014), SctL (COG1317), SctN (COG1157), SctO (COG6015), SctP (COG6016), SctQ (COG1886), SctR (COG4790), SctS (COG4794), SctT (COG4791), SctU (COG4792), SctV (COG4789), SctW (COG6017), SycN (COG6023), TyeA (COG6024), YlqH (COG2257), YopE (COG6025), YopH (COG5599), YopP (COG6026), YopR (COG6028), YopT (COG6029), YscB (COG6020), YscE (COG6019), YscG (COG6018), YscX (COG6022)

Pathway or system: Type III secretion system.
